Galactose metabolism - Limosilactobacillus pontis
KEGG pathway lpon00052
Organism: Limosilactobacillus pontis (Prokaryotes > Bacteria > Bacilli > Limosilactobacillus)
Genes are placed on KEGG's reference pathway by orthology. The organism may not use every step.
Class: Metabolism > Carbohydrate metabolism

## Galactose degradation, Leloir pathway, galactose => alpha-D-glucose-1P (module M00632, complete in this genome)
1) D-Galactose <=> alpha-D-Galactose (R10619, EC 5.1.3.3). Catalysed by aldose 1-epimerase: LP475_07060, LP475_07295.
2) alpha-D-Galactose => alpha-D-Galactose 1-phosphate. ATP + alpha-D-Galactose <=> ADP + alpha-D-Galactose 1-phosphate (R01092, EC 2.7.1.6). Catalysed by galactokinase: LP475_07695.
3) alpha-D-Galactose 1-phosphate + UDP-glucose <=> UDP-alpha-D-galactose + D-Glucose 1-phosphate. UDP-glucose + alpha-D-Galactose 1-phosphate <=> D-Glucose 1-phosphate + UDP-alpha-D-galactose (R00955, EC 2.7.7.12). Catalysed by UDPglucose--hexose-1-phosphate uridylyltransferase: LP475_07700.
4) UDP-alpha-D-galactose <=> UDP-glucose. UDP-glucose <=> UDP-alpha-D-galactose (R00291, EC 5.1.3.2). Catalysed by UDP-glucose 4-epimerase: galE (LP475_01905), LP475_05165.

## Further reactions
- UDP-alpha-D-galactose <=> UDP-alpha-D-galactofuranose (R00505, EC 5.4.99.9). Catalysed by UDP-galactopyranose mutase: glf (LP475_06335).
- Lactose => alpha-D-Glucose + D-Galactose. Lactose + H2O <=> alpha-D-Glucose + D-Galactose (R01678, EC 3.2.1.23). Catalysed by beta-galactosidase: LP475_01605, LP475_01610.
- alpha-D-Glucose <=> alpha-D-Glucose 6-phosphate. ATP + alpha-D-Glucose <=> ADP + alpha-D-Glucose 6-phosphate (R01786, EC 2.7.1.2). Catalysed by glucokinase: LP475_05630.
- Galactan => D-Galactose. Galactan + H2O <=> D-Galactose + Galactan (R01105, EC 3.2.1.23). Catalysed by beta-galactosidase: LP475_01605, LP475_01610; beta-galactosidase: LP475_00905.
- alpha-D-Galactosyl-(1->3)-1D-myo-inositol <=> D-Galactose + myo-Inositol. alpha-D-Galactosyl-(1->3)-1D-myo-inositol + H2O <=> myo-Inositol + D-Galactose (R01194, EC 3.2.1.22). Catalysed by alpha-galactosidase: LP475_01115.
- Raffinose => Sucrose. Raffinose + H2O <=> D-Galactose + Sucrose (R01103, EC 3.2.1.22). Catalysed by alpha-galactosidase: LP475_01115.
- Sucrose => D-Glucose + D-Fructose. Sucrose + H2O <=> D-Fructose + D-Glucose (R00801, EC 3.2.1.10, 3.2.1.26). Catalysed by oligo-1,6-glucosidase: LP475_00330; beta-fructofuranosidase: LP475_08200.
- Raffinose => Melibiose. Raffinose + H2O <=> Melibiose + D-Fructose (R02410, EC 3.2.1.26). Catalysed by beta-fructofuranosidase: LP475_08200.
- Melibiose => D-Galactose + D-Glucose. Melibiose + H2O <=> D-Galactose + D-Glucose (R01101, EC 3.2.1.22). Catalysed by alpha-galactosidase: LP475_01115.
- Stachyose => D-Galactose + Raffinose. Stachyose + H2O <=> Raffinose + D-Galactose (R03634, EC 3.2.1.22). Catalysed by alpha-galactosidase: LP475_01115.
- Stachyose => D-Gal alpha 1->6D-Gal alpha 1->6D-Glucose. Stachyose + H2O <=> D-Gal alpha 1->6D-Gal alpha 1->6D-Glucose + D-Fructose (R03635, EC 3.2.1.26). Catalysed by beta-fructofuranosidase: LP475_08200.
- D-Gal alpha 1->6D-Gal alpha 1->6D-Glucose => Melibiose + D-Galactose. D-Gal alpha 1->6D-Gal alpha 1->6D-Glucose + H2O <=> D-Galactose + Melibiose (R05549, EC 3.2.1.22). Catalysed by alpha-galactosidase: LP475_01115.
- D-Glucose 1-phosphate <=> UDP-glucose. UTP + D-Glucose 1-phosphate <=> Diphosphate + UDP-glucose (R00289, EC 2.7.7.9). Catalysed by UTP--glucose-1-phosphate uridylyltransferase: galU (LP475_02050).
- D-Glucose 1-phosphate <=> alpha-D-Glucose 6-phosphate (R00959, EC 5.4.2.2). Catalysed by phosphoglucomutase: LP475_02065.
- 3-beta-D-Galactosyl-sn-glycerol <=> Glycerol + D-Galactose. 3-beta-D-Galactosyl-sn-glycerol + H2O <=> D-Galactose + Glycerol (R01104, EC 3.2.1.22). Catalysed by alpha-galactosidase: LP475_01115.
- Epimelibiose <=> D-Mannose + D-Galactose. Epimelibiose + H2O <=> D-Mannose + D-Galactose (R01329, EC 3.2.1.22). Catalysed by alpha-galactosidase: LP475_01115.
- Melibiitol <=> D-Sorbitol + D-Galactose. Melibiitol + H2O <=> D-Sorbitol + D-Galactose (R02926, EC 3.2.1.22). Catalysed by alpha-galactosidase: LP475_01115.

## Modules complete in this genome
- Galactose degradation, Leloir pathway, galactose => alpha-D-glucose-1P (M00632)
- UDP-Gal biosynthesis, Gal => UDP-Gal (M00554)
- UDP-Galf biosynthesis, UDP-Glc => UDP-Galf (M01004)
